Organism: Bos taurus

Inferred computationally, by protein orthology, from the curated human pathway; names of forms and residue numbers follow that pathway's proteins.

Steps in order:

Step 1. Nephrin trans-homophilic interaction
2 NPHS1 -> NPHS1 dimer
Location: plasma membrane
Where:
  NPHS1 dimer = complex of 2 NPHS1
References, PMID: 14633607, 15545998, 10541305, 10393930, 17893108, 12660326
Leads to: step 9, step 2

Step 2. Cis-Heterodimerization of nephrin and KIRREL
KIRREL1 + NPHS1 dimer -> NPHS1 dimer:KIRREL
Location: plasma membrane
Where:
  NPHS1 dimer:KIRREL = complex of KIRREL1, NPHS1 dimer
References, PMID: 20233749, 12660326, 12865409, 17923684
Leads to: step 3, step 8

Step 3. Nephrin dimer:KIRREL binds FYN
NPHS1 dimer:KIRREL [plasma membrane] + FYN [cytosol] -> NPHS1 dimer:KIRREL:FYN [plasma membrane]
Where:
  NPHS1 dimer:KIRREL:FYN = complex of NPHS1 dimer:KIRREL, FYN
References, PMID: 12668668
Leads to: step 4

Step 4. Phosphorylation of nephrin by FYN
NPHS1 dimer:KIRREL:FYN [plasma membrane] + 4 ATP [cytosol] -> p-Y1158,Y1176,Y1193,Y1217-NPHS1:KIRREL:FYN [plasma membrane] + 4 ADP [cytosol]
Enzyme or catalyst: NPHS1 dimer:KIRREL:FYN [plasma membrane], protein tyrosine kinase activity (EC 2.7.10.2)
Where:
  p-Y1158,Y1176,Y1193,Y1217-NPHS1:KIRREL:FYN = complex of p-Y1158,Y1176,Y1193,Y1217-NPHS1:KIRREL, FYN
  p-Y1158,Y1176,Y1193,Y1217-NPHS1:KIRREL = complex of p-Y1158,Y1176,Y1193,Y1217-NPHS1:NPHS1, KIRREL1
  p-Y1158,Y1176,Y1193,Y1217-NPHS1:NPHS1 = complex of phospho-NPHS1, NPHS1
  phospho-NPHS1: with O4'-phospho-L-tyrosine at 1176, O4'-phospho-L-tyrosine at 1193, O4'-phospho-L-tyrosine at 1217, O4'-phospho-L-tyrosine at 1158
References, PMID: 18033240, 12668668, 16543952, 12846735, 15579503
Leads to: step 7, step 5

Step 5. Nephrin binds NCK
p-Y1158,Y1176,Y1193,Y1217-NPHS1:KIRREL:FYN [plasma membrane] + NCK1,NCK2 [cytosol] -> NEPH1:p-Nephrin:Fyn:NCK [plasma membrane]
Where:
  NCK1,NCK2 = any of NCK1, NCK2
  NEPH1:p-Nephrin:Fyn:NCK = complex of p-Y1158,Y1176,Y1193,Y1217-NPHS1:KIRREL:FYN, NCK1,NCK2
References, PMID: 16630808, 16525419, 19443634
Leads to: step 6

Step 6. Nephrin mediated activation of N-WASP
NEPH1:p-Nephrin:Fyn:NCK [plasma membrane] + WASL [cytosol] -> NEPH1:p-Nephrin:Fyn:NCK:N-WASP [plasma membrane]
Where:
  NEPH1:p-Nephrin:Fyn:NCK:N-WASP = complex of NEPH1:p-Nephrin:Fyn:NCK, WASL
References, PMID: 16525419, 11340081

Step 7. Nephrin interacts with Podocin
p-Y1158,Y1176,Y1193,Y1217-NPHS1:KIRREL:FYN + Podocin oligomer -> Podocin:p-Nephrin:Fyn:NEPH1
Location: plasma membrane
Where:
  Podocin:p-Nephrin:Fyn:NEPH1 = complex of p-Y1158,Y1176,Y1193,Y1217-NPHS1:KIRREL:FYN, Podocin oligomer
References, PMID: 11733557, 11562357, 14570703

Step 8. Interaction of IQGAP1 with nephrin
IQGAP1 + NPHS1 dimer:KIRREL -> Nephrin dimer:IQGAP1
Location: plasma membrane
Where:
  Nephrin dimer:IQGAP1 = complex of IQGAP1, NPHS1 dimer:KIRREL
References, PMID: 15994232, 15331416, 15634346, 10611248

Step 9. Heterodimerization of nephrin and KIRREL2, KIRREL3
NPHS1 dimer + NEPH2, NEPH3 -> NPHS1 dimer:KIRREL2,KIRREL3
Location: plasma membrane
Where:
  NEPH2, NEPH3 = any of KIRREL3, KIRREL2
  NPHS1 dimer:KIRREL2,KIRREL3 = complex of NPHS1 dimer, NEPH2, NEPH3
References, PMID: 15843475, 20233749

Participating genes (9): FYN, IQGAP1, KIRREL1, KIRREL2, KIRREL3, NCK1, NCK2, NPHS1, WASL

Name of the pathway: Nephrin family interactions
Reactome R-BTA-373753

Parent pathway: Cell-Cell communication

References, PMID: 12832477, 15994232, 17766183, 16571882, 10541305, 10393930, 19649571, 15821412